MapMan bin: Protein homeostasis > proteolysis > metallopeptidase activities > aminopeptidase activities > M1-class neutral/aromatic-hydroxyl amino acid aminopeptidase
Species: Carpinus fangiana
Database: MapMan bin assignment (PLAZA 5.0)
Identifier: 19.4.5.6.5
Parent bin: Protein homeostasis > proteolysis > metallopeptidase activities > aminopeptidase activities

Genes assigned to this bin (8):
- Cfa001575
- Cfa003551
- Cfa017986
- Cfa017989
- Cfa017991
- Cfa017993
- Cfa024826
- Cfa025517
